L-proline biosynthesis in Streptomyces triticagri

Class: Amino-acid biosynthesis. Proteins placed by automatic annotation (unreviewed entries).

Sub-pathway: L-glutamate 5-semialdehyde from L-glutamate
Step 1 of 2: glutamate 5-kinase (EC 2.7.2.11). Genes: proB (DY218_09320, A0A372M7W0)
  L-glutamate + ATP = L-glutamyl 5-phosphate + ADP [RHEA:14877]
Step 2 of 2: glutamate-5-semialdehyde dehydrogenase (EC 1.2.1.41). Genes: proA (DY218_09310, A0A372M9Q4)
  L-glutamate 5-semialdehyde + phosphate + NADP(+) = L-glutamyl 5-phosphate + NADPH + H(+) [RHEA:19541]

Sub-pathway: L-proline from L-glutamate 5-semialdehyde
Step 1 of 1: pyrroline-5-carboxylate reductase (EC 1.5.1.2). Genes: proC (DY218_08300, A0A372MA73)
  L-proline + NADP(+) = (S)-1-pyrroline-5-carboxylate + NADPH + 2 H(+) [RHEA:14109]
  L-proline + NAD(+) = (S)-1-pyrroline-5-carboxylate + NADH + 2 H(+) [RHEA:14105]

Not placed at a step:
Other members. Genes: rocD (DY218_06640, A0A372M963)
